Type II secretion/Type IV pili in Salidesulfovibrio onnuriiensis IOR2

Genome GCF_008001235.1 (Thermodesulfobacteriota); 9 of 27 orthologous groups present.

- GspC, Type II secretion system/type IV pili GspC/PulC/PilP protein, contains PDZ domain (COG3031): FGL65_RS17875 (WP_187170456.1, 172 aa)
- GspD, Type II/type III secretion systems/type IV pilus secretin GspD/PulD/PilQ/YscC/InvG/EscC/HrcC,GspD/ SctC family (COG1450): FGL65_RS17870 (WP_147822596.1, 675 aa)
- GspE, Type II secretion system/type IV pilus assembly ATPase GspE/PulE/PilB (COG2804): FGL65_RS17865 (WP_147822595.1, 564 aa)
- GspF, Type II secretion system/type IV pilus membrane platform protein GspF/PulF/PilC (COG1459): FGL65_RS17925 (WP_187170461.1, 409 aa)
- GspL, Type II secretion system/type IV pilus alignment protein GspL/PulL/PilM (COG4972): FGL65_RS17905 (WP_147822602.1, 501 aa)
- GspO, Type II secretion system/type IV prepilin peptidase GspO/PulO/PilD (COG1989): FGL65_RS08675 (WP_147820824.1, 269 aa)
- GspO, Type II secretion system/type IV prepilin peptidase GspO/PulO/PilD (COG2165): FGL65_RS17885 (WP_187170457.1, 159 aa), FGL65_RS17890 (WP_187170458.1, 152 aa), FGL65_RS17920 (WP_147822605.1, 118 aa)
- PulJ, Type II secretion system protein PulJ/XcpW (COG4795): FGL65_RS17915 (WP_147822604.1, 211 aa)
- PilF, Type IV pilus assembly pilotin PilF, contains TPR repeats (COG3063): FGL65_RS01350 (WP_250645543.1, 284 aa), FGL65_RS07735 (WP_147820649.1, 244 aa), FGL65_RS09165 (WP_250645444.1, 287 aa), FGL65_RS09500 (WP_147820975.1, 207 aa), FGL65_RS17525 (WP_284690579.1, 795 aa)
Not found in this genome: EpsS (COG6003), FimT (COG4970), GspM (COG3166), GspN (COG6001), GspS (COG6002), ComE (COG4796), PilO (COG3167), FimV (COG3170), PilA (COG4969), PilE (COG4968), PilJ (COG6004), PilT (COG2805), PilV (COG4967), PilW (COG4966), PilX (COG4726), PilY1 (COG3419), PilX2 (COG6006), PilY2 (COG6005)
